One subsystem of AGORA2 Bifidobacterium bifidum ERR1022335, a genome-scale metabolic model of Bifidobacterium bifidum ERR1022335, version 2.01: 18 reactions.

1. Chorismate pyruvate lyase, EC 4.1.3.40
   chorismate -> 4-hydroxybenzoate + Pyruvate  (cytosol)

2. Hydroxybenzoate octaprenyltransferase, EC 2.5.1.39
   4-hydroxybenzoate + all-trans-Octaprenyl diphosphate -> 3-Octaprenyl-4-hydroxybenzoate + Diphosphate  (cytosol)

3. Octaprenyl-hydroxybenzoate decarboxylase, EC 4.1.1.-
   3-Octaprenyl-4-hydroxybenzoate + H+ -> 2-Octaprenylphenol + CO2  (cytosol)

4. 2-Octaprenylphenol hydroxylase (anaerobic)
   2-Octaprenylphenol + 2 ATP + 3 H2O + NAD+ -> 2-Octaprenyl-6-hydroxyphenol + 2 ADP + 3 H+ + NADH + 2 phosphate  (cytosol)

5. 2-octaprenyl-6-hydroxyphenol methylase, EC 2.1.1.222, 2.1.1.64
   2-Octaprenyl-6-hydroxyphenol + S-Adenosyl-L-methionine -> 2-Octaprenyl-6-methoxyphenol + S-Adenosyl-L-homocysteine + H+  (cytosol)

6. 2-octaprenyl-6-methoxyphenol hydroxylase (anaerobic), EC 1.14.13.-
   2-Octaprenyl-6-methoxyphenol + 2 ATP + 3 H2O + NAD+ -> 2-Octaprenyl-6-methoxy-1,4-benzoquinol + 2 ADP + 3 H+ + NADH + 2 phosphate  (cytosol)

7. 2-Octaprenyl-6-methoxy-benzoquinol methylase, EC 2.1.1.201
   2-Octaprenyl-6-methoxy-1,4-benzoquinol + S-Adenosyl-L-methionine -> 2-Octaprenyl-3-methyl-6-methoxy- 1,4-benzoquinol + S-Adenosyl-L-homocysteine + H+  (cytosol)

8. 2-Octaprenyl-3-methyl-6-methoxy-1,4-benzoquinol hydroxylase (anaerobic), EC 1.14.13.-
   2-Octaprenyl-3-methyl-6-methoxy- 1,4-benzoquinol + 2 ATP + 3 H2O + NAD+ -> 2-Octaprenyl-3-methyl-5-hydroxy-6-methoxy-1,4-benzoquinol + 2 ADP + 3 H+ + NADH + 2 phosphate  (cytosol)

9. 3-Dimethylubiquinonol 3-methyltransferase, EC 2.1.1.64
   2-Octaprenyl-3-methyl-5-hydroxy-6-methoxy-1,4-benzoquinol + S-Adenosyl-L-methionine -> S-Adenosyl-L-homocysteine + H+ + Ubiquinol-8  (cytosol)

10. S-adenosylmethione:2-demthylmenaquinone methyltransferase (menaquinone 7), reversed, EC 2.1.1.163
   S-Adenosyl-L-homocysteine + H+ + Menaquinone 7 -> 2-Demethylmenaquinone 7 + S-Adenosyl-L-methionine  (cytosol)

11. 1,4-dihydroxy-2-naphthoate polyprenyltransferase, EC 2.5.1.74
   2-Demethylmenaquinone 7 + CO2 + NADH + Diphosphate -> 1,4-Dihydroxy-2-naphthoate + all-trans-Heptaprenyl diphosphate + NAD+  (cytosol)

12. 1,4-dihydroxy-2-naphthoate octaprenyltransferase, EC 2.5.1.74
   1,4-Dihydroxy-2-naphthoate + H+ + all-trans-Octaprenyl diphosphate -> 2-Demethylmenaquinol 8 + CO2 + Diphosphate  (cytosol)

13. S-adenosylmethione:2-demthylmenaquinole methyltransferase (menaquinone 8), EC 2.1.1.163
   2-Demethylmenaquinol 8 + S-Adenosyl-L-methionine -> S-Adenosyl-L-homocysteine + H+ + Menaquinol 8  (cytosol)

14. 2 succinyl 6 hydroxy 2 4 cyclohexadiene 1 carboxylate synthase, EC 4.2.99.20, 2.2.1.9
   2-Oxoglutarate + H+ + Isochorismate <-> 2-Succinyl-6-hydroxy-2,4-cyclohexadiene-1-carboxylate + CO2 + Pyruvate  (cytosol)

15. O-succinylbenzoate-CoA synthase, EC 4.2.1.-
   2-Succinyl-6-hydroxy-2,4-cyclohexadiene-1-carboxylate -> H2O + o-Succinylbenzoate  (cytosol)

16. o-succinylbenzoate-CoA ligase, EC 6.2.1.26
   ATP + CoA + o-Succinylbenzoate -> AMP + Diphosphate + O-Succinylbenzoyl-CoA  (cytosol)

17. naphthoate synthase, EC 4.1.3.36
   O-Succinylbenzoyl-CoA -> CoA + 1,4-Dihydroxy-2-naphthoate  (cytosol)

18. isochorismate synthase, EC 5.4.99.6
   chorismate <-> Isochorismate  (cytosol)

Subsystem: Ubiquinone and other terpenoid-quinone biosynthesis